A KEGG organism pathway
Organism: Pontimonas salivibrio (Prokaryotes > Bacteria > Actinomycetota > Pontimonas)
Projected from a reference pathway through KEGG orthologs, so not all of it need apply to this organism.
Only part of this genome's gene assignments is listed here.

Reactions
  Succinate semialdehyde => Succinate. Succinate semialdehyde + NAD+ + H2O <=> Succinate + NADH + H+ (R00713, EC 1.2.1.16). Catalysed by succinate-semialdehyde dehydrogenase / glutarate-semialdehyde dehydrogenase: C3B54_111501.
  Succinate semialdehyde => Succinate. Succinate semialdehyde + NADP+ + H2O <=> Succinate + NADPH + H+ (R00714, EC 1.2.1.16, 1.2.1.79). Catalysed by succinate-semialdehyde dehydrogenase / glutarate-semialdehyde dehydrogenase: C3B54_111501.
  L-Glutamate <=> Ammonia + 2-Oxoglutarate. L-Glutamate + NADP+ + H2O <=> 2-Oxoglutarate + Ammonia + NADPH + H+ (R00248, EC 1.4.1.13). Catalysed by glutamate synthase (NADPH) large chain: C3B54_111076.
  L-Glutamine + 2-Oxoglutarate => L-Glutamate. 2 L-Glutamate + NADP+ <=> L-Glutamine + 2-Oxoglutarate + NADPH + H+ (R00114, EC 1.4.1.13). Catalysed by glutamate synthase (NADPH) large chain: C3B54_111076.
  L-Glutamate => L-Glutamine. ATP + L-Glutamate + Ammonia <=> ADP + Orthophosphate + L-Glutamine (R00253, EC 6.3.1.2). Catalysed by glutamine synthetase: C3B54_11917, C3B54_11919.
  L-Glutamine => Ammonia + L-Glutamate. L-Glutamine + H2O <=> L-Glutamate + Ammonia (R00256, EC 3.5.1.2, 6.3.5.5). Catalysed by carbamoyl-phosphate synthase large subunit: C3B54_111098; carbamoyl-phosphate synthase small subunit: C3B54_111099; phosphoribosylformylglycinamidine synthase subunit PurQ / glutaminase: C3B54_1189.
  L-Glutamine => Carbamoyl phosphate. 2 ATP + L-Glutamine + HCO3- + H2O <=> 2 ADP + Orthophosphate + L-Glutamate + Carbamoyl phosphate (R00575, EC 6.3.5.5). Catalysed by carbamoyl-phosphate synthase large subunit: C3B54_111098; carbamoyl-phosphate synthase small subunit: C3B54_111099.
  L-Glutamine => D-Glucosamine 6-phosphate. L-Glutamine + D-Fructose 6-phosphate <=> L-Glutamate + D-Glucosamine 6-phosphate (R00768, EC 2.6.1.16). Catalysed by glutamine---fructose-6-phosphate transaminase (isomerizing): C3B54_11344.
  L-Glutamine => 5-Phosphoribosylamine. 5-Phosphoribosylamine + Diphosphate + L-Glutamate <=> L-Glutamine + 5-Phospho-alpha-D-ribose 1-diphosphate + H2O (R01072, EC 2.4.2.14). Catalysed by amidophosphoribosyltransferase: C3B54_1182.
  L-Aspartate <=> Oxaloacetate. L-Aspartate + 2-Oxoglutarate <=> Oxaloacetate + L-Glutamate (R00355, EC 2.6.1.1). Catalysed by aspartate aminotransferase: C3B54_1115.
  L-Aspartate => N6-(1,2-Dicarboxyethyl)-AMP. GTP + IMP + L-Aspartate <=> GDP + Orthophosphate + N6-(1,2-Dicarboxyethyl)-AMP (R01135, EC 6.3.4.4). Catalysed by adenylosuccinate synthase: C3B54_1194.
  L-Aspartate => N-Carbamoyl-L-aspartate. Carbamoyl phosphate + L-Aspartate <=> Orthophosphate + N-Carbamoyl-L-aspartate (R01397, EC 2.1.3.2). Catalysed by aspartate carbamoyltransferase catalytic subunit: C3B54_111102.
  L-Aspartate => N-(L-Arginino)succinate. ATP + L-Citrulline + L-Aspartate <=> AMP + Diphosphate + N-(L-Arginino)succinate (R01954, EC 6.3.4.5). Catalysed by argininosuccinate synthase: C3B54_111202.
  N-(L-Arginino)succinate => Fumarate. N-(L-Arginino)succinate <=> Fumarate + L-Arginine (R01086, EC 4.3.2.1). Catalysed by argininosuccinate lyase: C3B54_111201.

Name of this pathway: Alanine, aspartate and glutamate metabolism - Pontimonas salivibrio
KEGG pathway psai00250
Class: Metabolism > Amino acid metabolism
